Cadherin signaling - Oryza sativa japonica (Japanese rice)
KEGG pathway osa04519
Organism: Oryza sativa japonica (Japanese rice) (Eukaryotes > Plants > Monocots > Grass family)
Genes are placed on KEGG's reference pathway by orthology. The organism may not use every step.

## Interactions and regulation (reference wiring, genes placed by orthology)
- Key: -> activation, -| inhibition, => induced expression, =| repressed expression, --- binding, -+- dissociation, ..> indirect effect, -/- lost interaction, ... state change.
- the complex of 4331242 [C3ORF10] + NAP1 + 4331593 [CYFIP] -> ARP3 group (ARP3, ARP2, 4350726 [ARPC5], 4334780 [ARPC4], 4328824 [ARPC3], 4331146 [ARPC1A_B], 4344577 [ACTR3], 4324174 [ARPC2], 4336383 [ARPC2])
- the complex of 4331242 [C3ORF10] + NAP1 + 4331593 [CYFIP] -> ARP3 group

## Genes
- OsRac1 (4325879): rac-like GTP-binding protein 1 [K04392]
- OsJ_05161 (4328116): rac-like GTP-binding protein 6 [K04392]
- OsJ_06426 (4329132): rac-like GTP-binding protein 7 [K04392]
- OsJ_08342 (4330693): rac-like GTP-binding protein 3 [K04392]
- OsJ_09018 (4331272): rac-like GTP-binding protein 5 [K04392]
- OsJ_19185 (4339304): rac-like GTP-binding protein 2 [K04392]
- OsJ_20720 (4340590): rac-like GTP-binding protein 4 isoform 1 [K04392]
- 4334738: shaggy-related protein kinase kappa isoform X1 [K03083; EC 2.7.11.26]
- 4326755: probable histone acetyltransferase HAC-like 3 [K04498; EC 2.3.1.48]
- 4328238: probable histone acetyltransferase HAC-like 1 [K04498; EC 2.3.1.48]
- P0018H04.4 (4341999): probable histone acetyltransferase HAC-like 2 [K04498; EC 2.3.1.48]
- 4333086: MOB kinase activator-like 1A [K06685]
- 4333310: MOB kinase activator-like 1A [K06685]
- 4348552: MOB kinase activator-like 1A [K06685]
- MAPKK1 (4324023): mitogen-activated protein kinase kinase 1 [K04368; EC 2.7.12.2]
- GF14G (4325534): 14-3-3-like protein GF14-G [K06630]
- GF14E (4329775): 14-3-3-like protein GF14-E [K06630]
- GF14F (4333880): 14-3-3-like protein GF14-F [K06630]
- B0812A04.1 (4336066): 14-3-3-like protein GF14-B isoform X1 [K06630]
- GF14C (4345634): 14-3-3-like protein GF14-C [K06630]
- GF14A (4345850): 14-3-3-like protein GF14-A [K06630]
- GF14D (4350697): 14-3-3-like protein GF14-D [K06630]
- NAP1 (4346211): probable protein NAP1 [K05750]
- 4331593: protein PIR [K05749]
- 4331242: probable protein BRICK1 [K05752]
- ARP2 (4345402): actin-related protein 2 isoform X1 [K17260]
- ARP3 (4329867): actin-related protein 3 [K18584]
- 4344577: actin-related protein 3 [K18584]
- 4331146: actin-related protein 2/3 complex subunit 1B [K05757]
- 4324174: actin-related protein 2/3 complex subunit 2A [K05758]
- 4336383: actin-related protein 2/3 complex subunit 2B isoform X1 [K05758]
- 4328824: actin-related protein 2/3 complex subunit 3 isoform X1 [K05756]
- 4334780: actin-related protein 2/3 complex subunit 4 [K05755]
- 4350726: actin-related protein 2/3 complex subunit 5A [K05754]
- 4324260: presenilin-like protein At1g08700 [K04505; EC 3.4.23.-]
- 9272037: presenilin-like protein At2g29900 [K04505; EC 3.4.23.-]
- 4325239: probable gamma-secretase subunit PEN-2 [K06170]
- 4330658: nicastrin [K06171]
- 4328988: gamma-secretase subunit APH1-like [K06172]
- 4326473: serine/threonine-protein phosphatase PP1 [K06269; EC 3.1.3.16]
- 4331166: serine/threonine-protein phosphatase PP1 [K06269; EC 3.1.3.16]
- OJ1364E02.17 (4332369): serine/threonine-protein phosphatase PP1 [K06269; EC 3.1.3.16]
- 4340228: serine/threonine-protein phosphatase PP1 [K06269; EC 3.1.3.16]
- 4345748: serine/threonine-protein phosphatase PP1-like [K06269; EC 3.1.3.16]
